Organism: Peribacillus muralis. Proteins placed by automatic annotation (unreviewed entries).

Sub-pathway: L-glutamate from L-proline
Step 1 of 2: proline dehydrogenase (EC 1.5.5.2). Genes: ABE28_020990 (A0A1B3XUF4), ABE28_021825 (A0A1B3XUV5)
  L-proline + a quinone = (S)-1-pyrroline-5-carboxylate + a quinol + H(+) [RHEA:23784]
Step 2 of 2: L-glutamate gamma-semialdehyde dehydrogenase (EC 1.2.1.88). Genes: rocA (ABE28_017990, A0A1B3XST0), rocA (ABE28_020995, A0A1B3XUE3)
  L-glutamate 5-semialdehyde + NAD(+) + H2O = L-glutamate + NADH + 2 H(+) [RHEA:30235]

Pathway: L-proline degradation into L-glutamate (amino-acid degradation) in Peribacillus muralis.
